Organism: Streptomyces mangrovisoli. Proteins placed by automatic annotation (unreviewed entries).

Member: glycine hydroxymethyltransferase (EC 2.1.2.1). Genes: glyA (WN71_012415, A0A1J4NZW3), glyA (WN71_010275, A0A1J4P121), glyA (WN71_011770, A0A1J4P2N5)
  (6R)-5,10-methylene-5,6,7,8-tetrahydrofolate + glycine + H2O = (6S)-5,6,7,8-tetrahydrofolate + L-serine [RHEA:15481]
Member: methylenetetrahydrofolate reductase (NADH) (EC 1.5.1.54); methylenetetrahydrofolate reductase [NAD(P)H] (EC 1.5.1.20). Genes: WN71_007660 (A0A1J4P120), WN71_006115 (A0A1J4P1Y3), WN71_009730 (A0A1J4P3L0)
  (6S)-5-methyl-5,6,7,8-tetrahydrofolate + NAD(+) = (6R)-5,10-methylene-5,6,7,8-tetrahydrofolate + NADH + H(+) [RHEA:19821]
Member: methenyltetrahydrofolate cyclohydrolase (EC 3.5.4.9); methylenetetrahydrofolate dehydrogenase (NADP(+)) (EC 1.5.1.5). Genes: folD (WN71_012485, A0A1J4P0Z7), folD (WN71_009720, A0A1J4P2U5)
  (6R)-5,10-methenyltetrahydrofolate + H2O = (6R)-10-formyltetrahydrofolate + H(+) [RHEA:23700]
  (6R)-5,10-methylene-5,6,7,8-tetrahydrofolate + NADP(+) = (6R)-5,10-methenyltetrahydrofolate + NADPH [RHEA:22812]

Pathway: tetrahydrofolate interconversion (one-carbon metabolism) in Streptomyces mangrovisoli.
